Kbtbd4
Organism: Mus musculus (translated from human by orthology)
Identifier: Q8R179
Protein name: Kelch repeat and BTB domain-containing protein 4

Regulation collected from pathway and interaction resources:
- Binding partners, no direction known: Mpp3 [HPRD, SPIKE; PMID 16169070]